One subsystem of AGORA2 Anaeroglobus geminatus F0357, a genome-scale metabolic model of Anaeroglobus geminatus F0357, version 2.01: 9 reactions and 7 genes.

reaction | equation | compartment | EC | gene rule | PMID
Acetyl Coenzyme A C-Acetyltransferase | 2 Acetyl-CoA <=> Acetoacetyl-CoA + CoA | cytosol | 2.3.1.9 | HMPREF0080_RS05385 or HMPREF0080_RS05385 | -
anthranilate synthase | chorismate + L-glutamine => anthranilate + L-glutamate + H+ + Pyruvate | cytosol | 4.1.3.27 | unknown gene and HMPREF0080_RS08065 | -
anthranilate phosphoribosyltransferase | anthranilate + 5-Phospho-alpha-D-ribose 1-diphosphate => Diphosphate + N-(5-Phospho-D-ribosyl)anthranilate | cytosol | 2.4.2.18 | HMPREF0080_RS08075 | -
phosphoribosylanthranilate isomerase | N-(5-Phospho-D-ribosyl)anthranilate <=> 1-(2-Carboxyphenylamino)-1-deoxy-D-ribulose 5-phosphate | cytosol | 5.3.1.24 | HMPREF0080_RS08085 | -
indole-3-glycerol-phosphate synthase | 1-(2-Carboxyphenylamino)-1-deoxy-D-ribulose 5-phosphate + H+ => C-(3-Indolyl)-glycerol 3-phosphate + CO2 + H2O | cytosol | 4.1.1.48 | HMPREF0080_RS08080 | -
tryptophan synthase (indoleglycerol phosphate) | C-(3-Indolyl)-glycerol 3-phosphate + L-serine => Glyceraldehyde 3-phosphate + H2O + L-tryptophan | cytosol | 4.2.1.20 | HMPREF0080_RS08095 and HMPREF0080_RS08090 | -
(1S,2R)-1-C-(indol-3-yl)glycerol 3-phosphate | C-(3-Indolyl)-glycerol 3-phosphate <=> Glyceraldehyde 3-phosphate + Indole | cytosol | 4.2.1.20 | HMPREF0080_RS08095 and HMPREF0080_RS08090 | -
tryptophan synthase (indole) | Indole + L-serine => H2O + L-tryptophan | cytosol | 4.2.1.122, 4.2.1.20 | HMPREF0080_RS08095 and HMPREF0080_RS08090 | -
anthranilate synthase 2 | chorismate + Ammonium => anthranilate + H2O + H+ + Pyruvate | cytosol | 4.1.3.27 | HMPREF0080_RS08065 and unknown gene | -

Genes: HMPREF0080_RS05385, HMPREF0080_RS08075, HMPREF0080_RS08065, HMPREF0080_RS08080, HMPREF0080_RS08085, HMPREF0080_RS08095, HMPREF0080_RS08090

Subsystem: Tryptophan metabolism